MapMan bin: DNA damage response > mismatch repair (MMR) > MSH2-x mismatch repair heterodimer components > component MSH2
Species: Tripterygium wilfordii
Database: MapMan bin assignment (PLAZA 5.0)
Identifier: 14.7.1.1
Parent bin: DNA damage response > mismatch repair (MMR) > MSH2-x mismatch repair heterodimer components

Genes assigned to this bin (1):
- TWI15G0827
